# Vesicle trafficking > post-Golgi trafficking > target membrane fusion > membrane fusion complexes > Qc-type SNARE components > SYP5-group component

Organism: Avicennia marina
Source: MapMan bin assignment (PLAZA 5.0)

Genes assigned to this bin (2):
- MSTRG.13002
- MSTRG.6965

Identifier: 22.3.5.1.4.1
Parent bin: Vesicle trafficking > post-Golgi trafficking > target membrane fusion > membrane fusion complexes > Qc-type SNARE components
